Organism: Brassica rapa
Source: MapMan bin assignment (PLAZA 5.0)

Genes assigned to this bin (2):
- BraA03t12086Z
- BraA09t38820Z

MapMan bin: Protein homeostasis > protein quality control > smallHsp holdase chaperone activities > class-ER protein
Identifier: 19.1.8.12
Parent bin: Protein homeostasis > protein quality control > smallHsp holdase chaperone activities
